CTP biosynthesis via de novo pathway in Natrarchaeobius chitinivorans

Class: Pyrimidine metabolism. Proteins placed by automatic annotation (unreviewed entries).

Sub-pathway: UDP from UMP (UMPK route)
Step 1 of 1: UMP kinase (EC 2.7.4.22). Genes: pyrH (EA473_11920, A0A3N6M219)
  UMP + ATP = UDP + ADP [RHEA:24400]

Sub-pathway: CTP from UDP
Step 2 of 2: CTP synthase (glutamine hydrolyzing) (EC 6.3.4.2). Genes: pyrG (EA473_16695, A0A3N6N2X4)
  UTP + L-glutamine + ATP + H2O = CTP + L-glutamate + ADP + phosphate + 2 H(+) [RHEA:26426]
  L-glutamine + H2O = L-glutamate + NH4(+) [RHEA:15889]
  UTP + NH4(+) + ATP = CTP + ADP + phosphate + 2 H(+) [RHEA:16597]
